Organism: Zoysia japonica ssp. nagirizaki
Source: MapMan bin assignment (PLAZA 5.0)

TFIIa basal factor heterodimer (5):
Zjn_sc00009.1.g00320.1.sm.mk, Zjn_sc00016.1.g06470.1.sm.mkhc, Zjn_sc00066.1.g01000.1.am.mk, Zjn_sc00115.1.g00230.1.sm.mkhc, Zjn_sc00126.1.g00040.1.sm.mkhc

Basal factor (2):
Zjn_sc00050.1.g00890.1.sm.mkhc, Zjn_sc00122.1.g00410.1.sm.mkhc

TFIIe basal factor heterodimer (3):
Zjn_sc00033.1.g01060.1.sm.mkhc Zjn_sc00049.1.g03440.1.sm.mkhc Zjn_sc00004.1.g00580.1.sm.mkhc

TFIIf basal factor heterodimer (4):
Zjn_sc00003.1.g06230.1.am.mk, Zjn_sc00032.1.g01520.1.sm.mkhc, Zjn_sc00040.1.g01220.1.sm.mkhc, Zjn_sc00040.1.g01260.1.sm.mk

TFIIh basal factor complex (11):
Zjn_sc00115.1.g00390.1.sm.mk, Zjn_sc00016.1.g06290.1.sm.mkhc, Zjn_sc00037.1.g05530.1.sm.mkhc, Zjn_sc00083.1.g00020.1.sm.mkhc, Zjn_sc00004.1.g02580.1.am.mkhc, Zjn_sc00049.1.g01580.1.sm.mkhc, Zjn_sc00166.1.g00120.1.sm.mkhc, Zjn_sc00023.1.g06730.1.sm.mkhc, Zjn_sc00012.1.g10000.1.sm.mkhc, Zjn_sc00011.1.g00530.1.am.mkhc, Zjn_sc00056.1.g01940.1.cf.mkhc

TATA box-binding protein (TBP) regulation (3):
Zjn_sc00123.1.g00140.1.sm.mkhc, Zjn_sc00123.1.g00210.1.es.mkhc, Zjn_sc00134.1.g00450.1.am.mkhc

SNAP snRNA factor complex (1):
Zjn_sc00034.1.g03580.1.sm.mkhc

MapMan bin: RNA biosynthesis > RNA polymerase II-dependent transcription > transcription initiation
Identifier: 15.3.3
Parent bin: RNA biosynthesis > RNA polymerase II-dependent transcription
Child terms with annotated genes: RNA biosynthesis > RNA polymerase II-dependent transcription > transcription initiation > TFIIa basal transcription factor heterodimer (5); RNA biosynthesis > RNA polymerase II-dependent transcription > transcription initiation > basal transcription factor (TFIIb) (2); RNA biosynthesis > RNA polymerase II-dependent transcription > transcription initiation > TFIIe basal transcription factor heterodimer (3); RNA biosynthesis > RNA polymerase II-dependent transcription > transcription initiation > TFIIf basal transcription factor heterodimer (4); RNA biosynthesis > RNA polymerase II-dependent transcription > transcription initiation > TFIIh basal transcription factor complex (11); RNA biosynthesis > RNA polymerase II-dependent transcription > transcription initiation > TATA box-binding protein (TBP) regulation (3); RNA biosynthesis > RNA polymerase II-dependent transcription > transcription initiation > SNAP snRNA transcription factor complex (1)
